# Lipid metabolism > fatty acid biosynthesis > citrate shuttle > ATP-dependent citrate lyase heterodimer > beta chain

Organism: Brachypodium distachyon
Source: MapMan bin assignment (PLAZA 5.0)

Genes assigned to this bin (1):
- LOC100829187 (ATP-citrate synthase beta chain protein 1)

Identifier: 5.1.1.2.2
Parent bin: Lipid metabolism > fatty acid biosynthesis > citrate shuttle > ATP-dependent citrate lyase heterodimer
